Organism: Vagococcus zengguangii. Proteins placed by automatic annotation (unreviewed entries).

Member: galactokinase (EC 2.7.1.6). Genes: galK (FA707_01725, A0A4D7CTN8)
  alpha-D-galactose + ATP = alpha-D-galactose 1-phosphate + ADP + H(+) [RHEA:13553]
Member: UDP-glucose--hexose-1-phosphate uridylyltransferase (EC 2.7.7.12). Genes: galT (FA707_01720, A0A4D7CTP8)
  alpha-D-galactose 1-phosphate + UDP-alpha-D-glucose = alpha-D-glucose 1-phosphate + UDP-alpha-D-galactose [RHEA:13989]
Member: UDP-glucose 4-epimerase (EC 5.1.3.2). Genes: galE (FA707_01250, A0A4D7CT60)
  UDP-alpha-D-glucose = UDP-alpha-D-galactose [RHEA:22168]

Pathway: galactose metabolism (carbohydrate metabolism) in Vagococcus zengguangii.
